# Edwardsiella piscicida FSW910410

Carbohydrate-active enzymes of this genome, by CAZy family (locus or protein name [GenBank protein]).
Taxonomy ID: 1263550
Lineage: cellular organisms; Bacteria; Pseudomonadati; Pseudomonadota; Gammaproteobacteria; Enterobacterales; Hafniaceae; Edwardsiella
Glycoside Hydrolases (GH) in 32 proteins; GlycosylTransferases (GT) in 46 proteins; Polysaccharide Lyases (PL) in 2 proteins; Carbohydrate Esterases (CE) in 3 proteins; Carbohydrate-Binding Modules (CBM) in 7 proteins

GH1
  ACNFU9_08370 [XPD61791.1]
  ACNFU9_14275 [XPD59645.1]
GH2
  ACNFU9_09305 [XPD58732.1]
  ACNFU9_14510 (UidA) [XPD59688.1]
GH3
  ACNFU9_00100 [XPD60184.1]
  ACNFU9_11315 (BglX) [XPD59118.1]
  ACNFU9_13770 [XPD59554.1]
  ACNFU9_09075 (NagZ) [XPD58690.1]
GH4
  ACNFU9_14460 [XPD59680.1]
  ACNFU9_09200 [XPD58713.1]
GH8
  ACNFU9_16250 (BcsZ) [XPD60007.1]
GH13
  ACNFU9_08090 [XPD61625.1]
GH20
  ACNFU9_12505 [XPD61821.1]
GH23
  ACNFU9_01325 (MltC) [XPD60396.1]
  ACNFU9_02715 (SltY) [XPD61738.1]
  ACNFU9_03850 (MltF) [XPD60860.1]
  ACNFU9_04400 [XPD60958.1]
  ACNFU9_12745 [XPD59373.1]
  ACNFU9_07710 [XPD61554.1]
GH23+CBM50+CBM50
  ACNFU9_13555 (MltD) [XPD59524.1]
GH33
  ACNFU9_06115 [XPD61266.1]
GH73
  ACNFU9_06060 (FlgJ) [XPD61255.1]
GH77
  ACNFU9_15890 (MalQ) [XPD59939.1]
GH102
  ACNFU9_03570 (MltA) [XPD60805.1]
GH103
  ACNFU9_11980 (MltB) [XPD59244.1]
GH105
  ACNFU9_12085 [XPD59265.1]
GH108
  ACNFU9_07965 [XPD61602.1]
GH154
  ACNFU9_12070 [XPD59262.1]
GH186
  ACNFU9_05665 [XPD61764.1]
GT2
  ACNFU9_09285 [XPD58728.1]
  ACNFU9_05850 [XPD61221.1]
  ACNFU9_05670 (MdoH) [XPD61189.1]
  ACNFU9_06340 (ArnC) [XPD61306.1]
  ACNFU9_09320 [XPD58735.1]
  ACNFU9_09370 [XPD58744.1]
  ACNFU9_05860 [XPD61223.1]
  ACNFU9_04150 [XPD60910.1]
  ACNFU9_16260 (BcsA) [XPD60009.1]
  ACNFU9_00340 [XPD60229.1]
GT4
  ACNFU9_00355 [XPD60232.1]
  ACNFU9_05865 [XPD61224.1]
  ACNFU9_00370 [XPD60235.1]
  ACNFU9_05875 [XPD61226.1]
  ACNFU9_00350 [XPD60231.1]
  ACNFU9_09380 [XPD58746.1]
  ACNFU9_00380 [XPD60237.1]
  ACNFU9_09375 [XPD58745.1]
  ACNFU9_00375 [XPD60236.1]
  ACNFU9_05870 [XPD61225.1]
GT5
  ACNFU9_15915 (GlgA) [XPD59943.1]
GT9
  ACNFU9_00390 (RfaC) [XPD60239.1]
  ACNFU9_00395 (RfaF) [XPD60240.1]
  ACNFU9_00360 (RfaQ) [XPD60233.1]
GT19
  ACNFU9_03740 (LpxB) [XPD60838.1]
GT25
  ACNFU9_10840 [XPD59029.1]
GT26
  ACNFU9_00550 (WecG) [XPD60269.1]
GT28
  ACNFU9_03195 (MurG) [XPD60737.1]
GT30
  ACNFU9_00345 (WaaA) [XPD60230.1]
GT35
  ACNFU9_15885 (MalP) [XPD59938.1]
  ACNFU9_15920 (GlgP) [XPD61847.1]
  ACNFU9_12855 [XPD59395.1]
GT51
  ACNFU9_02660 (MtgA) [XPD60642.1]
  ACNFU9_03465 (MrcB) [XPD60788.1]
  ACNFU9_15710 (MrcA) [XPD59905.1]
GT52
  ACNFU9_05900 [XPD61231.1]
GT56
  ACNFU9_00540 [XPD60267.1]
GT73
  ACNFU9_11305 [XPD59116.1]
GT82
  ACNFU9_05930 [XPD61236.1]
GT83
  ACNFU9_06355 (ArnT) [XPD61309.1]
GT119
  ACNFU9_03190 (FtsW) [XPD61743.1]
  ACNFU9_12695 (MrdB) [XPD59363.1]
GT120
  ACNFU9_00545 (WzyE) [XPD60268.1]
GT121
  ACNFU9_00385 [XPD60238.1]
GT134
  ACNFU9_05855 (WzY) [XPD61222.1]
GTnc
  ACNFU9_05775 [XPD61206.1]
PL8
  ACNFU9_14030 [XPD59601.1]
  ACNFU9_14025 [XPD59600.1]
CE9
  ACNFU9_12535 (NagA) [XPD59338.1]
  ACNFU9_12090 (NagA) [XPD59266.1]
CE11
  ACNFU9_03225 (LpxC) [XPD60743.1]
CBM34+GH13
  ACNFU9_04700 (MalZ) [XPD61015.1]
CBM48+GH13
  ACNFU9_15900 (GlgB) [XPD59941.1]
  ACNFU9_15905 (GlgX) [XPD59942.1]
CBM50
  ACNFU9_07065 (MepM) [XPD61439.1]
  ACNFU9_13825 (NlpD) [XPD61830.1]
CBM50+CBM50
  ACNFU9_01745 (AmiB) [XPD60473.1]